Organism: Oceanidesulfovibrio marinus CS1, genome GCF_013085545.1 (Thermodesulfobacteriota); 8 of 12 orthologous groups of one pathway present.

- RlmE, 23S rRNA U2552 (ribose-2'-O)-methylase RlmE/FtsJ (COG0293; EC 2.1.1.166): E8L03_RS20820 (WP_144305019.1, 200 aa)
  uridine(2552) in 23S rRNA + S-adenosyl-L-methionine = 2'-O-methyluridine(2552) in 23S rRNA + S-adenosyl-L-homocysteine + H(+)
- RlmH, 23S rRNA pseudoU1915 N3-methylase RlmH (COG1576; EC 2.1.1.177): E8L03_RS00760 (WP_171266285.1, 156 aa)
  pseudouridine(1915) in 23S rRNA + S-adenosyl-L-methionine = N(3)-methylpseudouridine(1915) in 23S rRNA + S-adenosyl-L-homocysteine + H(+)
- RlmK, 23S rRNA G2069 N7-methylase RlmK or C1962 C5-methylase RlmI (COG1092; EC 2.1.1.264): E8L03_RS02350 (WP_171266461.1, 233 aa)
  guanosine(2069) in 23S rRNA + S-adenosyl-L-methionine = N(2)-methylguanosine(2069) in 23S rRNA + S-adenosyl-L-homocysteine + H(+)
- RlmM, 23S rRNA C2498 (ribose-2'-O)-methylase RlmM (COG2933; EC 2.1.1.186): E8L03_RS15615 (WP_244963542.1, 329 aa)
  cytidine(2498) in 23S rRNA + S-adenosyl-L-methionine = 2'-O-methylcytidine(2498) in 23S rRNA + S-adenosyl-L-homocysteine + H(+)
- RlmN, 23S rRNA A2503 and tRNA A37 adenine C2-methylase RlmN (COG0820; EC 2.1.1.192): E8L03_RS14680 (WP_144234132.1, 355 aa)
  (1) adenosine(2503) in 23S rRNA + 2 reduced [2Fe-2S]-[ferredoxin] + 2 S-adenosyl-L-methionine = 2-methyladenosine(2503) in 23S rRNA + 5'-deoxyadenosine + L-methionine + 2 oxidized [2Fe-2S]-[ferredoxin] + S-adenosyl-L-homocysteine. (2) adenosine(37) in tRNA + 2 reduced [2Fe-2S]-[ferredoxin] + 2 S-adenosyl-L-methionine = 2-methyladenosine(37) in tRNA + 5'-deoxyadenosine + L-methionine + 2 oxidized [2Fe-2S]-[ferredoxin] + S-adenosyl-L-homocysteine
- RlhA, 23S rRNA C2501 and tRNA U34 5'-hydroxylation protein RlhA/YrrN/YrrO (COG0826): E8L03_RS17325 (WP_244963558.1, 419 aa), E8L03_RS17350 (WP_171268030.1, 364 aa), E8L03_RS19525 (WP_171268263.1, 737 aa)
- RluA, 23S rRNA- or tRNA-specific pseudouridine synthase RluA (COG0564; EC 5.4.99.28;EC 5.4.99.29): E8L03_RS02070 (WP_171266426.1, 559 aa), E8L03_RS13955 (WP_171267671.1, 315 aa), E8L03_RS15265 (WP_171267796.1, 336 aa)
  uridine(32) in tRNA = pseudouridine(32) in tRNA; uridine(746) in 23S rRNA = pseudouridine(746) in 23S rRNA
- YhaM, 23S rRNA maturation 3'-5' exoribonuclease YhaM (COG3481): E8L03_RS04110 (WP_144234602.1, 378 aa), E8L03_RS05670 (WP_171266803.1, 383 aa)
Not found in this genome: RlmF (COG3129), RlmJ (COG2961), RlmL (COG0116), MrnC (COG1939)

Pathway or system: 23S rRNA modification.
